Organism: Zea mays
Source: MapMan bin assignment (MapMan store resource 537)

Genes assigned to this bin (3):
- Zm00001d052877
- Zm00001d005011
- LOC100274498 (embryo defective 1379)

MapMan bin: DNA damage response > homologous recombination repair (HR) > Smc5-Smc6 complex > NSE1-NSE3-NSE4 subcomplex > ubiquitin ligase component NSE1
Identifier: 14.3.4.2.2
Parent bin: DNA damage response > homologous recombination repair (HR) > Smc5-Smc6 complex > NSE1-NSE3-NSE4 subcomplex
